# Alanine, aspartate and glutamate metabolism - Enterococcus lactis
KEGG pathway elac00250
Organism: Enterococcus lactis (Prokaryotes > Bacteria > Bacilli > Enterococcus)
The steps and any description are KEGG's general ones. This genome's genes are matched to them by orthology.
Class: Metabolism > Amino acid metabolism

Reactions:
L-Glutamate <=> Ammonia + 2-Oxoglutarate. L-Glutamate + NADP+ + H2O <=> 2-Oxoglutarate + Ammonia + NADPH + H+ (R00248, EC 1.4.1.4). Catalysed by glutamate dehydrogenase (NADP+): gdhA (I4Q40_04875).
L-Glutamate => L-Glutamine. ATP + L-Glutamate + Ammonia <=> ADP + Orthophosphate + L-Glutamine (R00253, EC 6.3.1.2). Catalysed by glutamine synthetase: glnA (I4Q40_10220).
L-Glutamine => Ammonia + L-Glutamate. L-Glutamine + H2O <=> L-Glutamate + Ammonia (R00256, EC 3.5.1.2, 6.3.5.5). Catalysed by glutaminase: glsA (I4Q40_07270); carbamoyl-phosphate synthase large subunit: carB (I4Q40_06710); carbamoyl-phosphate synthase small subunit: carA (I4Q40_06705); phosphoribosylformylglycinamidine synthase subunit PurQ / glutaminase: purQ (I4Q40_07835).
L-Glutamine => Carbamoyl phosphate. 2 ATP + L-Glutamine + HCO3- + H2O <=> 2 ADP + Orthophosphate + L-Glutamate + Carbamoyl phosphate (R00575, EC 6.3.5.5). Catalysed by carbamoyl-phosphate synthase large subunit: carB; carbamoyl-phosphate synthase small subunit: carA.
L-Glutamine => D-Glucosamine 6-phosphate. L-Glutamine + D-Fructose 6-phosphate <=> L-Glutamate + D-Glucosamine 6-phosphate (R00768, EC 2.6.1.16). Catalysed by glutamine---fructose-6-phosphate transaminase (isomerizing): glmS (I4Q40_05495).
L-Glutamine => 5-Phosphoribosylamine. 5-Phosphoribosylamine + Diphosphate + L-Glutamate <=> L-Glutamine + 5-Phospho-alpha-D-ribose 1-diphosphate + H2O (R01072, EC 2.4.2.14). Catalysed by amidophosphoribosyltransferase: I4Q40_07825.
L-Alanine <=> Pyruvate. L-Alanine + 2-Oxoglutarate <=> Pyruvate + L-Glutamate (R00258, EC 2.6.1.2). Catalysed by alanine-synthesizing transaminase: I4Q40_07985.
L-Asparagine => L-Aspartate. L-Asparagine + H2O <=> L-Aspartate + Ammonia (R00485, EC 3.5.1.1). Catalysed by L-asparaginase: I4Q40_10345.
L-Aspartate <=> D-Aspartate (R00491, EC 5.1.1.13). Catalysed by aspartate racemase: I4Q40_05430.
L-Aspartate <=> L-Asparagine. ATP + L-Aspartate + L-Glutamine + H2O <=> AMP + Diphosphate + L-Asparagine + L-Glutamate (R00578, EC 6.3.5.4). Catalysed by asparagine synthase (glutamine-hydrolysing): asnB (I4Q40_05010).
L-Asparagine => 2-Oxosuccinamate. L-Asparagine + 2-Oxo acid <=> 2-Oxosuccinamate + L-Amino acid (R01346, EC 2.6.1.14). Catalysed by asparagine---oxo-acid transaminase: I4Q40_04520.
L-Aspartate => N6-(1,2-Dicarboxyethyl)-AMP. GTP + IMP + L-Aspartate <=> GDP + Orthophosphate + N6-(1,2-Dicarboxyethyl)-AMP (R01135, EC 6.3.4.4). Catalysed by adenylosuccinate synthase: I4Q40_00065.
N6-(1,2-Dicarboxyethyl)-AMP => Fumarate. N6-(1,2-Dicarboxyethyl)-AMP <=> Fumarate + AMP (R01083, EC 4.3.2.2). Catalysed by adenylosuccinate lyase: purB (I4Q40_07855).
L-Aspartate => N-Carbamoyl-L-aspartate. Carbamoyl phosphate + L-Aspartate <=> Orthophosphate + N-Carbamoyl-L-aspartate (R01397, EC 2.1.3.2). Catalysed by aspartate carbamoyltransferase catalytic subunit: I4Q40_06695.
